CTP biosynthesis via salvage pathway in Levilactobacillus senmaizukei DSM 21775 = NBRC 103853

Class: Pyrimidine metabolism. Proteins placed by automatic annotation (unreviewed entries).

Sub-pathway: CTP from cytidine
Step 1 of 3: uridine/cytidine kinase (EC 2.7.1.48). Genes: udk (FD13_GL000674, A0A0R2DCD7)
  uridine + ATP = UMP + ADP + H(+) [RHEA:16825]
  cytidine + ATP = CMP + ADP + H(+) [RHEA:24674]
